Ribosome - Edwardsiella hoshinae
KEGG pathway eho03010
Organism: Edwardsiella hoshinae (Prokaryotes > Bacteria > Enterobacteria > Edwardsiella)
The steps and any description are KEGG's general ones. This genome's genes are matched to them by orthology.
Only part of this genome's gene assignments is listed here.
Class: Genetic Information Processing > Translation

[Genes]
* A9798_16795: 16S ribosomal RNA [K01977]
* rrf (A9798_01465): 5S ribosomal RNA [K01985]
* rrf (A9798_16765): 5S ribosomal RNA [K01985]
* A9798_01295: 50S ribosomal protein L14 [K02874]
* A9798_01280: 50S ribosomal protein L16 [K02878]
* A9798_05590: 50S ribosomal protein L25 [K02897]
* A9798_01355: 30S ribosomal protein S11 [K02948]
* rpsN (A9798_01310): small subunit ribosomal protein S14 [K02954]
* A9798_02980: 30S ribosomal protein S16 [K02959]
* A9798_01360: 30S ribosomal protein S4 [K02986]
* A9798_14850: 30S ribosomal protein S6 [K02990]
* A9798_01225: 30S ribosomal protein S7 [K02992]
* A9798_13920: 30S ribosomal protein S9 [K02996]
